Organism: Marivita geojedonensis. Proteins placed by automatic annotation (unreviewed entries).

Sub-pathway: 5-aminolevulinate from glycine
Step 1 of 1: 5-aminolevulinate synthase (EC 2.3.1.37). Genes: MGEO_17570 (A0A1X4NGB0), MGEO_06150 (A0A1X4NNK4)
  succinyl-CoA + glycine + H(+) = 5-aminolevulinate + CO2 + CoA [RHEA:12921]

Sub-pathway: coproporphyrinogen-III from 5-aminolevulinate
Step 1 of 4: porphobilinogen synthase (EC 4.2.1.24). Genes: MGEO_13520 (A0A1X4NJ19)
  2 5-aminolevulinate = porphobilinogen + 2 H2O + H(+) [RHEA:24064]
Step 2 of 4: hydroxymethylbilane synthase (EC 2.5.1.61). Genes: hemC (MGEO_15015, A0A1X4NIE3)
  4 porphobilinogen + H2O = hydroxymethylbilane + 4 NH4(+) [RHEA:13185]
Step 4 of 4: uroporphyrinogen decarboxylase (EC 4.1.1.37). Genes: hemE (MGEO_15010, A0A1X4NIH1)
  uroporphyrinogen III + 4 H(+) = coproporphyrinogen III + 4 CO2 [RHEA:19865]

Sub-pathway: protoporphyrinogen-IX from coproporphyrinogen-III (AdoMet route)
Step 1 of 1: coproporphyrinogen dehydrogenase (EC 1.3.98.3). Genes: MGEO_04490 (A0A1X4NPS0)
  coproporphyrinogen III + 2 S-adenosyl-L-methionine = protoporphyrinogen IX + 2 5'-deoxyadenosine + 2 L-methionine + 2 CO2 [RHEA:15425]

Sub-pathway: protoporphyrin-IX from protoporphyrinogen-IX
Step 1 of 1. Genes: MGEO_02295 (A0A1X4NR09)
  protoporphyrinogen IX + 3 A = protoporphyrin IX + 3 AH2 [RHEA:62000]

Pathway: protoporphyrin-IX biosynthesis (porphyrin-containing compound metabolism) in Marivita geojedonensis.
